Gravitropism under normal or artificial gravity environments

Organism: Saccharum spontaneum
Source: Plant Reactome R-SSP-9826798; GO: gravitropism (GO:0009630)

Inferred computationally, by protein orthology, from the curated rice pathway; names of forms and residue numbers follow that pathway's proteins.

Part of: Responses to stimuli: abiotic stimuli and stresses
Child pathways:
- Regulation of seed germination and coleoptile growth under submergence and normal gravity environment
- Root gravitropism
- Shoot gravitropism: development, growth, and architecture of shoot in response to gravity

Members (sub-pathways included) (241): Sspon.01G0003560-1A, Sspon.01G0003560-2B, Sspon.01G0003560-3C, Sspon.01G0004830-2B, Sspon.01G0004830-3C, Sspon.01G0005450-1A, Sspon.01G0005450-3D, Sspon.01G0005730-1A, Sspon.01G0005730-1P, Sspon.01G0005730-2B, Sspon.01G0005730-2P, Sspon.01G0005730-3D, Sspon.01G0006700-1A, Sspon.01G0006700-3D, Sspon.01G0008330-1A, Sspon.01G0008330-1P, Sspon.01G0008330-4D, Sspon.01G0008580-2B, Sspon.01G0008580-3D, Sspon.01G0008800-1A, Sspon.01G0009830-3C, Sspon.01G0009830-4D, Sspon.01G0018500-2B, Sspon.01G0018500-3C, Sspon.01G0018960-2B, Sspon.01G0018960-4D, Sspon.01G0019770-1A, Sspon.01G0019770-3C, Sspon.01G0026390-1P, Sspon.01G0026390-2P, Sspon.01G0026390-3C, Sspon.01G0026390-3P, Sspon.01G0027730-1A, Sspon.01G0028940-1P, Sspon.01G0028940-3C, Sspon.01G0028940-3P, Sspon.01G0028940-4P, Sspon.01G0038440-1B, Sspon.01G0038440-1P, Sspon.01G0038440-3P, Sspon.01G0052990-1C, Sspon.01G0052990-1P, Sspon.01G0052990-2D, Sspon.01G0058310-1D, Sspon.01G0062300-1D, Sspon.02G0000090-1A, Sspon.02G0003280-3D, Sspon.02G0008810-2C, Sspon.02G0009620-2B, Sspon.02G0009620-4D, Sspon.02G0010870-1P, Sspon.02G0011620-1P, Sspon.02G0011620-3C, Sspon.02G0012620-2B, Sspon.02G0013210-1P, Sspon.02G0014000-1A, Sspon.02G0014000-4D, Sspon.02G0017170-1A, Sspon.02G0017380-2B, Sspon.02G0017380-3C, Sspon.02G0019370-1A, Sspon.02G0020140-2B, Sspon.02G0021920-2C, Sspon.02G0027770-2B, Sspon.02G0027770-3C, Sspon.02G0031740-1A, Sspon.02G0031740-2B, Sspon.02G0039370-1B, Sspon.02G0039370-2D, Sspon.02G0045270-1B, Sspon.02G0045270-2C, Sspon.02G0050040-1C, Sspon.03G0003610-1A, Sspon.03G0003610-1P, Sspon.03G0003610-2P, Sspon.03G0003610-3P, Sspon.03G0007060-1A, Sspon.03G0007060-1P, Sspon.03G0007060-2P, Sspon.03G0009150-1P, Sspon.03G0009150-2P, Sspon.03G0009940-1A, Sspon.03G0009940-1T, Sspon.03G0009940-3C, Sspon.03G0010620-1A, Sspon.03G0010620-3D, Sspon.03G0011760-1A, Sspon.03G0015030-2C, Sspon.03G0016180-2B, Sspon.03G0016200-1A, Sspon.03G0016200-1T, Sspon.03G0016200-2B, Sspon.03G0016200-2T, Sspon.03G0016200-3C, Sspon.03G0016200-3T, Sspon.03G0016200-4D, Sspon.03G0020270-1A, Sspon.03G0021130-1A, Sspon.03G0021130-2B, Sspon.03G0021130-3C, Sspon.03G0022360-1A, Sspon.03G0022360-1T, Sspon.03G0022840-1A, Sspon.03G0022840-2B, Sspon.03G0029850-2C, Sspon.03G0032420-1B, Sspon.03G0032420-2C, Sspon.03G0034150-1B, Sspon.03G0034150-2C, Sspon.04G0002740-2B, Sspon.04G0003570-1A, Sspon.04G0003570-3D, Sspon.04G0005340-3C, Sspon.04G0005380-2B, Sspon.04G0007300-1A, Sspon.04G0007300-2B, Sspon.04G0007300-3C, Sspon.04G0007300-4D, Sspon.04G0007300-6P, Sspon.04G0009710-2B, Sspon.04G0011130-1A, Sspon.04G0011130-2B, Sspon.04G0011130-3C, Sspon.04G0015430-2B, Sspon.04G0019140-2D, Sspon.04G0021570-2C, Sspon.04G0021580-1B, Sspon.04G0023320-1B, Sspon.05G0002500-2C, Sspon.05G0002500-3D, Sspon.05G0003010-1A, Sspon.05G0003010-3D, Sspon.05G0005750-1A, Sspon.05G0006150-1P, Sspon.05G0006150-2P, Sspon.05G0009150-1A, Sspon.05G0012010-2C, Sspon.05G0014490-3C, Sspon.05G0019940-1A, Sspon.05G0019940-1P, Sspon.05G0019940-2B, Sspon.05G0019940-3C, Sspon.05G0019940-3P, Sspon.05G0019940-4D, Sspon.05G0020310-1A, Sspon.05G0020310-3C, Sspon.05G0020640-1P, Sspon.05G0020640-2B, Sspon.05G0021610-1A, Sspon.05G0021610-2B, Sspon.05G0021610-3D, Sspon.05G0023170-2C, Sspon.05G0024120-1B, Sspon.05G0024130-2C, Sspon.05G0031860-1C, Sspon.05G0031860-1P, Sspon.05G0031860-2D, Sspon.06G0003940-2B, Sspon.06G0004180-1A, Sspon.06G0004180-2C, Sspon.06G0004190-1A, Sspon.06G0004280-1A, Sspon.06G0005000-1A, Sspon.06G0005000-1P, Sspon.06G0006130-1A, Sspon.06G0006130-1T, Sspon.06G0006130-2B, Sspon.06G0007590-1A, Sspon.06G0007590-2B, Sspon.06G0007590-2T, Sspon.06G0007590-3C, Sspon.06G0007590-4D, Sspon.06G0009780-1A, Sspon.06G0009970-1P, Sspon.06G0009970-2C, Sspon.06G0009970-3D, Sspon.06G0010720-2B, Sspon.06G0010720-3D, Sspon.06G0010740-1A, Sspon.06G0010740-2C, Sspon.06G0010980-2B, Sspon.06G0010980-3C, Sspon.06G0012670-1A, Sspon.06G0012670-1P, Sspon.06G0016140-2C, Sspon.06G0020870-1B, Sspon.06G0023550-1B, Sspon.06G0032590-1T, Sspon.06G0032590-2D, Sspon.07G0000510-1A, Sspon.07G0000510-1T, Sspon.07G0000510-2B, Sspon.07G0000510-4D, Sspon.07G0001230-1A, Sspon.07G0001230-3D, Sspon.07G0001320-3C, Sspon.07G0001370-1A, Sspon.07G0001370-2B, Sspon.07G0001370-3D, Sspon.07G0004480-1A, Sspon.07G0004480-1P, Sspon.07G0004480-1T, Sspon.07G0004480-2B, Sspon.07G0004480-4D, Sspon.07G0005500-1A, Sspon.07G0005500-1T, Sspon.07G0010480-1A, Sspon.07G0013680-1A, Sspon.07G0013680-2B, Sspon.07G0013680-3C, Sspon.07G0022990-1P, Sspon.07G0022990-1T, Sspon.07G0022990-3D, Sspon.07G0024880-1B, Sspon.07G0024880-2C, Sspon.07G0030080-1C, Sspon.08G0000780-1A, Sspon.08G0004840-2B, Sspon.08G0008230-1A, Sspon.08G0008230-2B, Sspon.08G0008230-3C, Sspon.08G0008230-4D, Sspon.08G0011120-1A, Sspon.08G0011120-2B, Sspon.08G0011120-3C, Sspon.08G0011120-4D, Sspon.08G0014350-1A, Sspon.08G0014350-2D, Sspon.08G0015820-1A, Sspon.08G0015820-2B, Sspon.08G0017110-1A, Sspon.08G0017110-3D, Sspon.08G0017790-1B, Sspon.08G0017790-2D, Sspon.08G0019170-1B, Sspon.08G0019170-2C, Sspon.08G0019170-3D, Sspon.08G0021500-1B, Sspon.08G0021500-1T, Sspon.08G0021500-2C, Sspon.08G0024960-1C
Oryza sativa Japonica Group genes: RBOHE, RBOHF